L-arginine biosynthesis in Maribacter algicola

Class: Amino-acid biosynthesis. Proteins placed by automatic annotation (unreviewed entries).

Sub-pathway: N(2)-acetyl-L-ornithine from L-glutamate
Step 2 of 4: acetylglutamate kinase (EC 2.7.2.8). Genes: argB (DZC72_07825, A0A426RN61)
  N-acetyl-L-glutamate + ATP = N-acetyl-L-glutamyl 5-phosphate + ADP [RHEA:14629]
Step 3 of 4: N-acetyl-gamma-glutamyl-phosphate reductase (EC 1.2.1.38). Genes: argC (DZC72_07860, A0A3R8RQH8)
  N-acetyl-L-glutamate 5-semialdehyde + phosphate + NADP(+) = N-acetyl-L-glutamyl 5-phosphate + NADPH + H(+) [RHEA:21588]

Sub-pathway: carbamoyl phosphate from bicarbonate
Step 1 of 1: carbamoyl-phosphate synthase (glutamine-hydrolyzing) (EC 6.3.5.5). Genes: carA (DZC72_01270, A0A3R8RNG2)
  hydrogencarbonate + L-glutamine + 2 ATP + H2O = carbamoyl phosphate + L-glutamate + 2 ADP + phosphate + 2 H(+) [RHEA:18633]
  L-glutamine + H2O = L-glutamate + NH4(+) [RHEA:15889]

Sub-pathway: L-arginine from L-ornithine and carbamoyl phosphate
Step 3 of 3: argininosuccinate lyase (EC 4.3.2.1). Genes: argH (DZC72_07815, A0A3R8R5J1)
  2-(N(omega)-L-arginino)succinate = fumarate + L-arginine [RHEA:24020]

Not placed at a step:
Member: N-succinylornithine carbamoyltransferase (EC 2.1.3.11). Genes: argF' (DZC72_07835, A0A3R8Q6B5)
  N(2)-succinyl-L-ornithine + carbamoyl phosphate = N(2)-succinyl-L-citrulline + phosphate + H(+) [RHEA:25884]
Other members. Genes: argG (DZC72_07865, A0A3R8WHU5)
